One subsystem of EMBL GEMs Lactobacillus heilongjiangensis DSM 28069, a genome-scale metabolic model of Lactobacillus heilongjiangensis DSM 28069: 3 reactions and 2 genes.
The model file names no subsystems; reactions are grouped by the subsystem or pathway that their identifiers have in BiGG, VMH, KEGG or MetaCyc, so a group may be only a fragment of its pathway.

- L-Alanine + H2O + NAD+ -> H+ + NADH + Ammonium + Pyruvate in the cytosol. L-alanine dehydrogenase (EC 1.4.1.1), encoded by WP_041501303.1.
- Glyceraldehyde 3-phosphate + L-Glutamine + Alpha-D-Ribose 5-phosphate -> L-Glutamate + H+ + 3 H2O + Phosphate + Pyridoxal 5'-phosphate in the cytosol. Pyridoxal-5-phosphate synthase, no gene assigned.
- N2-Acetyl-L-ornithine + L-Glutamate <-> N-Acetyl-L-glutamate + Ornithine in the cytosol. Ornithine transacetylase (EC 2.3.1.35), encoded by WP_048699170.1.

Genes: WP_041501303.1, WP_048699170.1

Subsystem: Amino Acid Metabolism